L-methionine biosynthesis via de novo pathway in Dokdonella fugitiva

Class: Amino-acid biosynthesis. Proteins placed by automatic annotation (unreviewed entries).

Sub-pathway: L-homoserine from L-aspartate
Step 1 of 3: aspartate kinase (EC 2.7.2.4); homoserine dehydrogenase (EC 1.1.1.3). Genes: EV148_11282 (A0A4R2HYF7), FHW12_003175 (A0A839F554)
  L-aspartate + ATP = 4-phospho-L-aspartate + ADP [RHEA:23776]
  L-homoserine + NAD(+) = L-aspartate 4-semialdehyde + NADH + H(+) [RHEA:15757]
  L-homoserine + NADP(+) = L-aspartate 4-semialdehyde + NADPH + H(+) [RHEA:15761]
Step 2 of 3: aspartate-semialdehyde dehydrogenase (EC 1.2.1.11). Genes: asd (EV148_108159, A0A4R2I2K2), asd (FHW12_001206, A0A839ETD2)
  L-aspartate 4-semialdehyde + phosphate + NADP(+) = 4-phospho-L-aspartate + NADPH + H(+) [RHEA:24284]
Step 3 of 3: homoserine dehydrogenase (EC 1.1.1.3). Genes: EV148_11146 (A0A4V2S1K0), FHW12_004035 (A0A839F8B7)
  L-homoserine + NAD(+) = L-aspartate 4-semialdehyde + NADH + H(+) [RHEA:15757]
  L-homoserine + NADP(+) = L-aspartate 4-semialdehyde + NADPH + H(+) [RHEA:15761]

Sub-pathway: L-methionine from L-homocysteine (MetE route)
Step 1 of 1: 5-methyltetrahydropteroyltriglutamate--homocysteine S-methyltransferase (EC 2.1.1.14). Genes: metE (FHW12_000739, A0A839EZC1)
  5-methyltetrahydropteroyltri-L-glutamate + L-homocysteine = tetrahydropteroyltri-L-glutamate + L-methionine [RHEA:21196]

Sub-pathway: L-methionine from L-homocysteine (MetH route)
Step 1 of 1: methionine synthase (EC 2.1.1.13). Genes: EV148_105182 (A0A4R2I8E1), FHW12_000160 (A0A839EW75)
  (6S)-5-methyl-5,6,7,8-tetrahydrofolate + L-homocysteine = (6S)-5,6,7,8-tetrahydrofolate + L-methionine [RHEA:11172]

Not placed at a step:
Other members. Genes: EV148_107180 (A0A4R2I4T9), FHW12_003490 (A0A839EX50)
